Translation factors in Candidate division WOR-3 bacterium

Genome GCA_020341755.1 (Other_Bacteria); 11 of 21 orthologous groups present.

- TufA, Translation elongation factor EF-Tu, a GTPase (COG0050): JSW02_03730 (UCC12651.1, 217 aa), JSW02_09570 (UCC11584.1, 87 aa)
- Pth, Peptidyl-tRNA hydrolase (COG0193; EC 3.1.1.29): JSW02_02485 (UCC12423.1, 187 aa)
  an N-acyl-L-alpha-aminoacyl-tRNA + H2O = an N-acyl-L-amino acid + a tRNA + H(+)
- PrfA, Protein chain release factor RF1 (COG0216): JSW02_01660 (UCC12268.1, 350 aa)
- Efp, Translation elongation factor P (EF-P)/translation initiation factor 5A (eIF-5A) (COG0231): JSW02_00685 (UCC12080.1, 98 aa), JSW02_04600 (UCC12809.1, 127 aa)
- Tsf, Translation elongation factor EF-Ts (COG0264): JSW02_00395 (UCC12028.1, 195 aa)
- InfC, Translation initiation factor IF-3 (COG0290): JSW02_00265 (UCC12002.1, 173 aa)
- InfA, Translation initiation factor IF-1 (COG0361): JSW02_01430 (UCC12225.1, 72 aa)
- FusA, Translation elongation factor EF-G, a GTPase (COG0480): JSW02_00895 (UCC12121.1, 679 aa), JSW02_06750 (UCC11059.1, 683 aa)
- InfB, Translation initiation factor IF-2, a GTPase (COG0532): JSW02_09690 (UCC11605.1, 697 aa)
- PrfB, Protein chain release factor PrfB (COG1186): JSW02_10295 (UCC13151.1, 352 aa)
- SelB, Selenocysteine-specific translation elongation factor SelB (COG3276): JSW02_08025 (UCC11293.1, 640 aa)
Not found in this genome: SUI1 (COG0023), SUI2 (COG1093), GCD2 (COG1184), eRF1 (COG1503), GCD7 (COG1601), TIF6 (COG1976), EFB1 (COG2092), PrfC (COG4108), TEF1 (COG5256), GCD11 (COG5257)
